Regulon: Vradi0425s00070 targets
Species: Vigna radiata
Database: PlantRegMap
Method: promoter scan with the factor's binding motif, no further support

Genes with the motif in their promoter (345):
Vradi08g10540 Vradi06g11160 Vradi08g17220 Vradi06g00960 Vradi04g09330 Vradi01g08270 Vradi0190s00120 Vradi01g09870 Vradi10g08010 Vradi11g08890 Vradi0043s00120 Vradi0073s00410 Vradi07g19600 Vradi04g01460 Vradi07g10150 Vradi02g05480 Vradi06g05230 Vradi03g06060 Vradi07g08830 Vradi06g01720 Vradi08g02110 Vradi02g04330 Vradi07g07650 Vradi0293s00030 Vradi0007s01940
Vradi0086s00300 Vradi03g01100 Vradi07g18000 Vradi01g12060 Vradi0155s00070 Vradi02g01110 Vradi10g09420 Vradi04g05980 Vradi05g11750 Vradi0073s00210 Vradi06g02030 Vradi02g11260 Vradi10g05960 Vradi03g00320 Vradi09g03660 Vradi05g02400 Vradi08g17840 Vradi08g03260 Vradi01g10750 Vradi07g12590 Vradi11g05960 Vradi07g13320 Vradi07g14750 Vradi01g12880 Vradi06g08980
Vradi0043s00060 Vradi06g04140 Vradi03g09250 Vradi09g08760 Vradi08g11430 Vradi03g01530 Vradi07g08890 Vradi06g16590 Vradi01g14360 Vradi09g09890 Vradi02g00990 Vradi06g15970 Vradi06g12240 Vradi05g00880 Vradi09g09660 Vradi08g07910 Vradi05g05490 Vradi10g09760 Vradi04g02290 Vradi06g14230 Vradi05g21170 Vradi04g07250 Vradi07g14050 Vradi11g04760 Vradi11g12700
Vradi0239s00110 Vradi03g04740 Vradi10g11760 Vradi06g00990 Vradi05g02440 Vradi06g11350 Vradi01g13020 Vradi03g02950 Vradi0073s00030 Vradi10g10810 Vradi03g10060 Vradi01g12380 Vradi04g07590 Vradi09g06120 Vradi06g07340 Vradi0007s01750 Vradi07g25320 Vradi01g11060 Vradi07g06290 Vradi03g02250 Vradi01g13950 Vradi07g24080 Vradi06g15990 Vradi0179s00300 Vradi08g18050
Vradi02g01890 Vradi05g18200 Vradi05g03500 Vradi08g01170 Vradi07g00120 Vradi01g12670 Vradi07g07660 Vradi08g00750 Vradi0194s00200 Vradi03g02970 Vradi06g00310 Vradi07g10350 Vradi11g03960 Vradi10g06100 Vradi06g05720 Vradi06g10870 Vradi09g07880 Vradi07g30600 Vradi07g13230 Vradi06g10440 Vradi11g10200 Vradi05g04520 Vradi09g09000 Vradi05g01610 Vradi11g03560
Vradi05g15160 Vradi08g03180 Vradi08g05690 Vradi01g00960 Vradi0374s00030 Vradi04g02380 Vradi0100s00170 Vradi01g06010 Vradi03g06310 Vradi07g30230 Vradi10g10760 Vradi0048s00640 Vradi10g01850 Vradi01g10640 Vradi08g14630 Vradi01g01100 Vradi01g11940 Vradi07g25560 Vradi08g14840 Vradi0261s00110 Vradi07g14310 Vradi07g24710 Vradi07g24660 Vradi0347s00070 Vradi01g04330
Vradi07g05290 Vradi07g07280 Vradi0007s02130 Vradi04g07450 Vradi06g04220 Vradi04g05580 Vradi05g04580 Vradi08g07360 Vradi0007s01360 Vradi0354s00050 Vradi10g08610 Vradi01g14500 Vradi07g21990 Vradi0051s00410 Vradi07g19830 Vradi0048s00300 Vradi06g08990 Vradi08g22120 Vradi03g09080 Vradi01g09430 Vradi11g06350 Vradi06g09990 Vradi10g04840 Vradi07g03570 Vradi05g17750
Vradi0234s00090 Vradi07g11250 Vradi07g22790 Vradi02g00710 Vradi01g11840 Vradi05g20690 Vradi02g03820 Vradi02g03610 Vradi11g11640 Vradi07g23230 Vradi03g07850 Vradi0169s00150 Vradi0264s00210 Vradi07g01750 Vradi0261s00090 Vradi02g14060 Vradi05g12090 Vradi0283s00080 Vradi07g20260 Vradi01g00210 Vradi05g04890 Vradi10g01240 Vradi10g03770 Vradi03g08970 Vradi0149s00170
Vradi10g11990 Vradi03g06450 Vradi07g01930 Vradi07g05940 Vradi10g07350 Vradi10g12470 Vradi05g05660 Vradi05g03110 Vradi05g19990 Vradi02g03600 Vradi0440s00010 Vradi02g04300 Vradi08g13870 Vradi07g29830 Vradi0303s00080 Vradi02g08280 Vradi06g11760 Vradi07g02610 Vradi05g20630 Vradi0073s00300 Vradi02g01510 Vradi0133s00150 Vradi0160s00300 Vradi0273s00210 Vradi01g09560
Vradi0207s00120 Vradi11g04950 Vradi02g08400 Vradi01g09490 Vradi10g12420 Vradi08g18800 Vradi07g16780 Vradi06g10640 Vradi04g09590 Vradi05g00480 Vradi09g08500 Vradi01g09310 Vradi10g06650 Vradi05g08820 Vradi08g15070 Vradi01g07150 Vradi02g02750 Vradi05g21070 Vradi03g03120 Vradi05g08530 Vradi05g03520 Vradi09g06100 Vradi10g00540 Vradi10g03470 Vradi05g00300
Vradi04g01930 Vradi05g02100 Vradi0368s00040 Vradi07g10690 Vradi07g08640 Vradi0111s00160 Vradi05g10070 Vradi07g17410 Vradi01g06090 Vradi02g08910 Vradi09g06250 Vradi05g11400 Vradi0368s00020 Vradi02g03210 Vradi09g07750 Vradi10g10500 Vradi0505s00020 Vradi02g06160 Vradi0290s00040 Vradi06g13940 Vradi02g01410 Vradi06g15100 Vradi07g02780 Vradi10g12600 Vradi09g04500
Vradi11g04190 Vradi0506s00020 Vradi10g01820 Vradi05g11490 Vradi10g05970 Vradi0273s00240 Vradi02g02900 Vradi02g07670 Vradi09g06870 Vradi08g06710 Vradi10g05840 Vradi04g05030 Vradi08g11960 Vradi05g11680 Vradi0234s00010 Vradi06g06000 Vradi07g24740 Vradi08g13550 Vradi11g09640 Vradi06g10950 Vradi05g00960 Vradi07g04540 Vradi08g08220 Vradi0320s00060 Vradi05g04700
Vradi07g25950 Vradi02g01940 Vradi01g13140 Vradi01g10320 Vradi05g17700 Vradi0007s00830 Vradi02g08790 Vradi0221s00130 Vradi11g06120 Vradi03g02000 Vradi06g05620 Vradi09g05190 Vradi0023s00210 Vradi04g02400 Vradi06g05200 Vradi10g11280 Vradi0294s00010 Vradi03g02210 Vradi04g00580 Vradi05g07810 Vradi05g11370 Vradi02g03910 Vradi0230s00030 Vradi05g07280 Vradi08g08420
Vradi05g14310 Vradi0228s00050 Vradi08g05560 Vradi02g06860 Vradi05g11020 Vradi02g09410 Vradi02g08750 Vradi08g09150 Vradi01g03970 Vradi08g10700 Vradi11g00660 Vradi0394s00040 Vradi06g12480 Vradi07g14370 Vradi07g29020 Vradi06g08960 Vradi05g23120 Vradi08g16300 Vradi08g04350 Vradi04g11180
